Fatty acid biosynthesis in Cuscuta campestris

Class: Lipid metabolism. Proteins placed by automatic annotation (unreviewed entries).

Member: beta-ketoacyl-[acyl-carrier-protein] synthase III (EC 2.3.1.180). Genes: CCAM_LOCUS10612 (A0A484L049), CCAM_LOCUS14065 (A0A484L7F4), CCAM_LOCUS32882 (A0A484MSL7), CCAM_LOCUS33951 (A0A484MTA4)
  malonyl-[ACP] + acetyl-CoA + H(+) = 3-oxobutanoyl-[ACP] + CO2 + CoA [RHEA:12080]
Member: 3-oxoacyl-[acyl-carrier-protein] reductase (EC 1.1.1.100). Genes: CCAM_LOCUS10856 (A0A484KUU7), CCAM_LOCUS31631 (A0A484MM07), CCAM_LOCUS40533 (A0A484NE07)
  a (3R)-hydroxyacyl-[ACP] + NADP(+) = a 3-oxoacyl-[ACP] + NADPH + H(+) [RHEA:17397]
Member: very-long-chain 3-oxoacyl-CoA synthase (EC 2.3.1.199). Genes: CCAM_LOCUS829 (A0A484K0D3), CCAM_LOCUS4175 (A0A484KH88), CCAM_LOCUS5300 (A0A484KHY2), CCAM_LOCUS7083 (A0A484KQ81), CCAM_LOCUS12026 (A0A484L1S3), CCAM_LOCUS13638 (A0A484L698), CCAM_LOCUS13945 (A0A484L743), CCAM_LOCUS17197 (A0A484LGD9), CCAM_LOCUS18531 (A0A484LJZ8), CCAM_LOCUS19869 (A0A484LNH8), CCAM_LOCUS19868 (A0A484LNL8), CCAM_LOCUS22115 (A0A484LVU1), CCAM_LOCUS26398 (A0A484M710), CCAM_LOCUS27145 (A0A484M9X2), CCAM_LOCUS27291 (A0A484MA24), CCAM_LOCUS27292 (A0A484MC65), CCAM_LOCUS29333 (A0A484MG95), CCAM_LOCUS37487 (A0A484N339), CCAM_LOCUS38092 (A0A484N740), CCAM_LOCUS39427 (A0A484N8F8), CCAM_LOCUS39412 (A0A484NAV8), CCAM_LOCUS41157 (A0A484NDA8), CCAM_LOCUS40653 (A0A484NED9), CCAM_LOCUS42691 (A0A484NHQ6), CCAM_LOCUS41714 (A0A484NI14), CCAM_LOCUS43589 (A0A484NL68), CCAM_LOCUS43602 (A0A484NNE8), CCAM_LOCUS45047 (A0A484NNV3), CCAM_LOCUS45154 (A0A484NSE1), CCAM_LOCUS45414 (A0A484NT32)
  a very-long-chain acyl-CoA + malonyl-CoA + H(+) = a very-long-chain 3-oxoacyl-CoA + CO2 + CoA [RHEA:32727]
Member: very-long-chain (3R)-3-hydroxyacyl-CoA dehydratase (EC 4.2.1.134). Genes: CCAM_LOCUS16852 (A0A484LG36), CCAM_LOCUS29861 (A0A484MH52), CCAM_LOCUS40649 (A0A484NDA9)
  a very-long-chain (3R)-3-hydroxyacyl-CoA = a very-long-chain (2E)-enoyl-CoA + H2O [RHEA:45812]
Other members. Genes: CCAM_LOCUS16740 (A0A484LF43), CCAM_LOCUS18249 (A0A484LJ37), CCAM_LOCUS23914 (A0A484M2B1), CCAM_LOCUS28440 (A0A484MEX2)
